Organism: Spiribacter curvatus. Proteins placed by automatic annotation (unreviewed entries).

Sub-pathway: heme O from protoheme
Step 1 of 1: heme o synthase (EC 2.5.1.141). Genes: cyoE (SPICUR_01620, U5T4T9)
  heme b + (2E,6E)-farnesyl diphosphate + H2O = Fe(II)-heme o + diphosphate [RHEA:28070]

Pathway: heme O biosynthesis (porphyrin-containing compound metabolism) in Spiribacter curvatus.
